Organism: Lonicera japonica
Source: MapMan bin assignment (PLAZA 5.0)

Inner envelope component (1):
Lj9C660G5

Outer envelope component (2):
Lj1A901G36, Lj8C183T12

MapMan bin: Cytoskeleton organisation > nuclear dynamics > nuclear movement > SUN-WIP cytoskeleton-nucleoskeleton-linker complex
Identifier: 20.4.2.1
Parent bin: Cytoskeleton organisation > nuclear dynamics > nuclear movement
Child terms with annotated genes: Cytoskeleton organisation > nuclear dynamics > nuclear movement > SUN-WIP cytoskeleton-nucleoskeleton-linker complex > inner nuclear envelope component Cter-SUN (1); Cytoskeleton organisation > nuclear dynamics > nuclear movement > SUN-WIP cytoskeleton-nucleoskeleton-linker complex > outer nuclear envelope component WIP (2)
